L-asparagine biosynthesis in Pseudoalteromonas byunsanensis

Class: Amino-acid biosynthesis. Proteins placed by automatic annotation (unreviewed entries).

Sub-pathway: L-asparagine from L-aspartate (ammonia route)
Step 1 of 1: aspartate--ammonia ligase (EC 6.3.1.1). Genes: asnA (BIW53_06630, A0A1S1NA26)
  L-aspartate + NH4(+) + ATP = L-asparagine + AMP + diphosphate + H(+) [RHEA:11372]
